Acetyl-CoA biosynthesis in Rivibacter subsaxonicus

Class: Metabolic intermediate biosynthesis. Proteins placed by automatic annotation (unreviewed entries).

Sub-pathway: acetyl-CoA from acetate
Step 1 of 2: acetate kinase (EC 2.7.2.1). Genes: ackA (EV670_2177, A0A4Q7VN95)
  acetate + ATP = acetyl phosphate + ADP [RHEA:11352]
